MapMan bin: DNA damage response > nucleotide excision repair (NER) > transcription-coupled nucleotide excision repair (TC-NER) > DNA repair protein (CSA)
Species: Petunia axillaris
Database: MapMan bin assignment (PLAZA 5.0)
Identifier: 14.6.2.1
Parent bin: DNA damage response > nucleotide excision repair (NER) > transcription-coupled nucleotide excision repair (TC-NER)

Genes assigned to this bin (1):
- Peaxi162Scf00160g00527
